A KEGG organism pathway
Organism: Pleuronectes platessa (European plaice) (Eukaryotes > Animals > Fishes > other Teleostei)
Genes are placed on KEGG's reference pathway by orthology. The organism may not use every step.

## Reaction sequence 1 (genes listed for only part of it)
1) 4-Hydroxybenzoate + all-trans-Polyprenyl diphosphate => 4-Hydroxy-3-polyprenylbenzoate. all-trans-Polyprenyl diphosphate + 4-Hydroxybenzoate <=> 4-Hydroxy-3-polyprenylbenzoate + Diphosphate (R05000, EC 2.5.1.39). Catalysed by 4-hydroxybenzoate polyprenyltransferase: coq2 (128438505).
2) 4-Hydroxy-3-polyprenylbenzoate => 3,4-Dihydroxy-5-polyprenylbenzoate. 4-Hydroxy-3-polyprenylbenzoate + 2 Reduced [2Fe-2S] ferredoxin + Oxygen + 2 H+ <=> 3,4-Dihydroxy-5-polyprenylbenzoate + 2 Oxidized [2Fe-2S] ferredoxin + H2O (R08770, EC 1.14.15.45). Catalysed by 4-hydroxy-3-polyprenylbenzoate 5-hydroxylase / 2-methoxy-6-polyprenylphenol 4-hydroxylase: coq6 (128451376).
3) 3,4-Dihydroxy-5-polyprenylbenzoate => 3-Methoxy-4-hydroxy-5-polyprenylbenzoate. 3,4-Dihydroxy-5-polyprenylbenzoate + S-Adenosyl-L-methionine <=> 3-Methoxy-4-hydroxy-5-polyprenylbenzoate + S-Adenosyl-L-homocysteine (R08771, EC 2.1.1.114). Catalysed by polyprenyldihydroxybenzoate methyltransferase / 3-demethylubiquinol 3-O-methyltransferase: coq3 (128450037).
4) 3-Methoxy-4-hydroxy-5-polyprenylbenzoate => 2-Polyprenyl-6-methoxyphenol. 3-Methoxy-4-hydroxy-5-polyprenylbenzoate <=> 2-Polyprenyl-6-methoxyphenol + CO2 (R08772, EC 4.1.1.130). Catalysed by 4-hydroxy-3-methoxy-5-polyprenylbenzoate decarboxylase: coq4 (128424763).
5) 2-Polyprenyl-6-methoxyphenol => 2-Methoxy-6-all-trans-polyprenyl-1,4-benzoquinol. 2-Polyprenyl-6-methoxyphenol + 2 Reduced [2Fe-2S] ferredoxin + Oxygen + 2 H+ <=> 2-Methoxy-6-all-trans-polyprenyl-1,4-benzoquinol + 2 Oxidized [2Fe-2S] ferredoxin + H2O (R13426, EC 1.14.15.46). Catalysed by 4-hydroxy-3-polyprenylbenzoate 5-hydroxylase / 2-methoxy-6-polyprenylphenol 4-hydroxylase: coq6.
6) 2-Methoxy-6-all-trans-polyprenyl-1,4-benzoquinol => 5-Methoxy-2-methyl-3-(all-trans-polyprenyl)benzene-1,4-diol. S-Adenosyl-L-methionine + 2-Methoxy-6-all-trans-polyprenyl-1,4-benzoquinol <=> S-Adenosyl-L-homocysteine + 5-Methoxy-2-methyl-3-(all-trans-polyprenyl)benzene-1,4-diol (R09737, EC 2.1.1.201). Catalysed by 2-methoxy-6-polyprenyl-1,4-benzoquinol methylase: coq5 (128438550).
7) 5-Methoxy-2-methyl-3-(all-trans-polyprenyl)benzene-1,4-diol <=> 2-Polyprenyl-3-methyl-6-methoxy-1,4-benzoquinone. Reaction R13456. No gene is listed for this step.
8) 2-Polyprenyl-3-methyl-6-methoxy-1,4-benzoquinone => 2-Polyprenyl-3-methyl-5-hydroxy-6-methoxy-1,4-benzoquinone. 2-Polyprenyl-3-methyl-6-methoxy-1,4-benzoquinone + NADH + Oxygen <=> 2-Polyprenyl-3-methyl-5-hydroxy-6-methoxy-1,4-benzoquinone + NAD+ + H2O (R13408, EC 1.14.13.253). Catalysed by 3-demethoxyubiquinone 3-hydroxylase (NADH): coq7 (128436668).
9) 2-Polyprenyl-3-methyl-5-hydroxy-6-methoxy-1,4-benzoquinone <=> Ubiquinone. 2-Polyprenyl-3-methyl-5-hydroxy-6-methoxy-1,4-benzoquinone + S-Adenosyl-L-methionine <=> Ubiquinone + S-Adenosyl-L-homocysteine (R08781, EC 2.1.1.64). Catalysed by polyprenyldihydroxybenzoate methyltransferase / 3-demethylubiquinol 3-O-methyltransferase: coq3.

## Further reactions
* 5-Methoxy-2-methyl-3-(all-trans-polyprenyl)benzene-1,4-diol => 3-Demethylubiquinol. 5-Methoxy-2-methyl-3-(all-trans-polyprenyl)benzene-1,4-diol + Reduced acceptor + Oxygen <=> 3-Demethylubiquinol + Acceptor + H2O (R12067, EC 1.14.99.60). Catalysed by 3-demethoxyubiquinol 3-hydroxylase: coq7.
* Phylloquinol => Vitamin K1 epoxide. Gla protein + Vitamin K1 epoxide + H2O <=> Gla protein precursor + Phylloquinol + CO2 + Oxygen (R05144, EC 4.1.1.90). Catalysed by vitamin K-dependent gamma-carboxylase: ggcx (128425268).
* Vitamin K1 epoxide => Phylloquinone. Phylloquinone + Oxidized dithiothreitol + H2O <=> Vitamin K1 epoxide + Dithiothreitol (R03511, EC 1.17.4.4). Catalysed by vitamin-K-epoxide reductase (warfarin-sensitive): vkorc1 (128426297), vkorc1l1 (128457297).
* Phylloquinone => Phylloquinol. Phylloquinone + NADH + H+ <=> Phylloquinol + NAD+ (R03816, EC 1.6.5.2). Catalysed by NAD(P)H dehydrogenase (quinone): nqo1 (128439139), 128455580.
* Links 2-Polyprenyl-3-methyl-6-methoxy-1,4-benzoquinone and 2-Polyprenyl-3-methyl-5-hydroxy-6-methoxy-1,4-benzoquinone. 2-Polyprenyl-3-methyl-6-methoxy-1,4-benzoquinone + Reduced acceptor + Oxygen <=> 2-Polyprenyl-3-methyl-5-hydroxy-6-methoxy-1,4-benzoquinone + Acceptor + H2O (R08775, EC 1.14.13.-). Catalysed by 3-demethoxyubiquinol 3-hydroxylase: coq7.
* Menaquinol => 2,3-Epoxymenaquinone. 2,3-Epoxymenaquinone + Gla protein + H2O <=> Menaquinol + Gla protein precursor + CO2 + Oxygen (R09991, EC 4.1.1.90). Catalysed by vitamin K-dependent gamma-carboxylase: ggcx.
* 2,3-Epoxymenaquinone => Menaquinone. 2,3-Epoxymenaquinone + Dithiothreitol <=> Menaquinone + Oxidized dithiothreitol + H2O (R09992, EC 1.17.4.4). Catalysed by vitamin-K-epoxide reductase (warfarin-sensitive): vkorc1, vkorc1l1.
* Menaquinone => Menaquinol. Menaquinone + H+ + NADH <=> Menaquinol + NAD+ (R02964, EC 1.6.5.2). Catalysed by NAD(P)H dehydrogenase (quinone): nqo1, 128455580.
* L-Tyrosine => 3-(4-Hydroxyphenyl)pyruvate. L-Tyrosine + 2-Oxoglutarate <=> 3-(4-Hydroxyphenyl)pyruvate + L-Glutamate (R00734, EC 2.6.1.5). Catalysed by tyrosine aminotransferase: tat (128444147).
* 3-(4-Hydroxyphenyl)pyruvate => Homogentisate. 3-(4-Hydroxyphenyl)pyruvate + Oxygen <=> Homogentisate + CO2 (R02521, EC 1.13.11.27). Catalysed by 4-hydroxyphenylpyruvate dioxygenase: hpdb (128438585), hpda (128457311).
* 2-Hexaprenyl-3-methyl-5-hydroxy-6-methoxy-1,4-benzoquinone => Ubiquinone. 2-Hexaprenyl-3-methyl-5-hydroxy-6-methoxy-1,4-benzoquinone + S-Adenosyl-L-methionine <=> Ubiquinone-6 + S-Adenosyl-L-homocysteine (R02175, EC 2.1.1.64). Catalysed by polyprenyldihydroxybenzoate methyltransferase / 3-demethylubiquinol 3-O-methyltransferase: coq3.
* S-Adenosyl-L-methionine + 3-Demethylubiquinone-9 <=> S-Adenosyl-L-homocysteine + Ubiquinone-9 (R07235, EC 2.1.1.64). Catalysed by polyprenyldihydroxybenzoate methyltransferase / 3-demethylubiquinol 3-O-methyltransferase: coq3.
* 2-Polyprenyl-6-methoxyphenol + Oxygen <=> 2-Polyprenyl-6-methoxy-1,4-benzoquinone + H2O (R08773, EC 1.14.13.-). Catalysed by 4-hydroxy-3-polyprenylbenzoate 5-hydroxylase / 2-methoxy-6-polyprenylphenol 4-hydroxylase: coq6.
* 2-Polyprenyl-6-methoxy-1,4-benzoquinone + S-Adenosyl-L-methionine <=> 2-Polyprenyl-3-methyl-6-methoxy-1,4-benzoquinone + S-Adenosyl-L-homocysteine (R08774). Catalysed by 2-methoxy-6-polyprenyl-1,4-benzoquinol methylase: coq5.

This pathway is Ubiquinone and other terpenoid-quinone biosynthesis - Pleuronectes platessa (European plaice).
KEGG pathway pplt00130
Class: Metabolism > Metabolism of cofactors and vitamins

## Modules complete in this genome
* Ubiquinone biosynthesis, eukaryotes, 4-hydroxybenzoate + polyprenyl-PP => ubiquinone (M00128)
